Ubiquinone biosynthesis in Celeribacter indicus P73

Genome GCF_000819565.1 (Alphaproteobacteria); 6 of 9 orthologous groups present.

- UbiA, 4-hydroxybenzoate polyprenyltransferase (COG0382; EC 2.5.1.39): P73_RS04605 (WP_043871384.1, 478 aa), P73_RS21610 (WP_043871179.1, 321 aa)
- UbiD, 3-polyprenyl-4-hydroxybenzoate decarboxylase catalytic subunit (COG0043; EC 4.1.1.98): P73_RS01865 (WP_043868210.1, 506 aa)
- UbiX, 3-polyprenyl-4-hydroxybenzoate decarboxylase partner subunit (COG0163; EC 2.5.1.129): P73_RS01870 (WP_043868211.1, 188 aa)
- UbiH, 2-polyprenyl-6-methoxyphenol hydroxylase (COG0654; EC 1.14.13.240): P73_RS00920 (WP_043868064.1, 380 aa), P73_RS01665 (WP_043871309.1, 406 aa), P73_RS02105 (WP_043868247.1, 411 aa), P73_RS04290 (WP_043868615.1, 392 aa), P73_RS07395 (WP_043869100.1, 402 aa), P73_RS14745 (WP_043870155.1, 386 aa), P73_RS15995 (WP_043870346.1, 407 aa), P73_RS18765 (WP_043870767.1, 546 aa), P73_RS19590 (WP_043870895.1, 399 aa), P73_RS23875 (WP_043872341.1, 407 aa)
- AarF, Probable protein kinase of UbiI (COG0661): P73_RS22100 (WP_043871249.1, 511 aa)
- UbiG, 2-polyprenyl-6-hydroxyphenol methylase (COG2227; EC 2.1.1.222): P73_RS01285 (WP_043868121.1, 248 aa), P73_RS21895 (WP_052453507.1, 245 aa)
Not found in this genome: UbiC (COG3161), COQ7 (COG2941), COQ4 (COG5031)
